A KEGG organism pathway
Organism: Chroococcidiopsis thermalis (Prokaryotes > Bacteria > Cyanobacteriota > Chroococcidiopsis)
The steps and any description are KEGG's general ones. This genome's genes are matched to them by orthology.

[Interactions and regulation (reference wiring, genes placed by orthology)]
* Orthophosphate is linked to Chro_1434 [phoR] (relation type not given).
* Chro_1434 [phoR] activates Chro_1433 [phoB] and Chro_5921 [phoB1]/Chro_1882 [phoB1] by phosphorylation.
* Chro_1433 [phoB] induces expression of Chro_4232 [ALP].
* Chro_5921 [phoB1]/Chro_1882 [phoB1] induces expression of Chro_4232 [ALP] and Chro_4760 [phoD]/Chro_0947 [phoD].
* Potassium cation activates Chro_3177 [kdpD].
* Nickel is linked to Chro_5919 [nrsS] (relation type not given).
* Chro_5919 [nrsS] activates Chro_5918 [nrsR] by phosphorylation.
* Chro_5918 [nrsR] induces expression of Chro_5917 [nrsB], Chro_5916 [nrsA] and Chro_5635 [nrsD].
* Manganese is linked to Chro_2971 [manS] (relation type not given).
* Chro_2971 [manS] activates Chro_2429 [manR] by phosphorylation.
* Chro_4016 [nblS] activates Chro_2049 [nblR] by phosphorylation.
* Chro_3341 [sasA] activates Chro_3959 [rpaA] by phosphorylation.
* The complex of Chro_4764 [pilJ]/Chro_0120 [pilJ] + Chro_4765 [pilI] activates Chro_0123 [pilG] and Chro_0122 [pilH]/Chro_4766 [pilH] by phosphorylation.
* The complex of Chro_0614 [cheA]/Chro_0016 [cheA] + Chro_0616 [mcp] + Chro_0015 [cheW]/Chro_0615 [cheW]/Chro_0121 [cheW] activates Chro_3456 [cheB] group (Chro_3456 [cheB], Chro_4926 [cheB], Chro_0019 [cheB], Chro_0617 [cheB], Chro_3457 [cheBR], Chro_2025 [cheBR], Chro_0250 [cheBR]) by phosphorylation.
* Chro_3456 [cheB] group inhibits Chro_0616 [mcp] by demethylation.
* Chro_0012 [cheR] group (Chro_0012 [cheR], Chro_0618 [cheR], Chro_3457 [cheBR], Chro_2025 [cheBR], Chro_0250 [cheBR]) activates Chro_0616 [mcp] by methylation.
* The complex of Chro_0217 [pixI] group (Chro_0217 [pixI], Chro_4203 [pixI], Chro_5419 [pixI], Chro_2305 [pixI]) + Chro_4204 [pixJ] group (Chro_4204 [pixJ], Chro_0215 [pixJ], Chro_2304 [pixJ], Chro_3445 [pixJ], Chro_3466 [pixJ], Chro_5420 [pixJ], Chro_2539 [pixJ], Chro_0216 [pixJ]) + Chro_5421 [pixL]/Chro_0214 [pixL]/Chro_2303 [pixL] activates Chro_4200 [pixG] group (Chro_4200 [pixG], Chro_5185 [pixG], Chro_5187 [pixG], Chro_0219 [pixG], Chro_5417 [pixG], Chro_2000 [pixG]) and Chro_0218 [pixH]/Chro_4202 [pixH]/Chro_5418 [pixH] by phosphorylation.
* Chro_5383 [cph1]/Chro_5393 [cph1]/Chro_5531 [cph1] activates Chro_5392 [rcp1]/Chro_5382 [rcp1] by phosphorylation.

[Genes]
* Chro_1434: PAS/PAC sensor signal transduction histidine kinase [K07636; EC 2.7.13.3]
* Chro_1433: two component transcriptional regulator, winged helix family [K07657]
* Chro_5921: two component transcriptional regulator, winged helix family [K07658]
* Chro_1882: response regulator receiver protein [K07658]
* Chro_4232: Alkaline phosphatase [K01077; EC 3.1.3.1]
* Chro_4760: Alkaline phosphatase [K01113; EC 3.1.3.1]
* Chro_0947: alkaline phosphatase [K01113; EC 3.1.3.1]
* Chro_3444: hypothetical protein [K02040]
* Chro_5430: phosphate ABC transporter substrate-binding protein, PhoT family [K02040]
* Chro_0131: phosphate ABC transporter substrate-binding protein, PhoT family [K02040]
* Chro_2780: phosphate ABC transporter substrate-binding protein, PhoT family [K02040]
* Chro_4485: phosphate ABC transporter substrate-binding protein, PhoT family [K02040]
* Chro_2846: phosphate ABC transporter substrate-binding protein, PhoT family [K02040]
* Chro_1582: phosphate ABC transporter periplasmic phosphate-binding protein [K02040]
* Chro_1584: hypothetical protein [K02040]
* Chro_0629: phosphate ABC transporter substrate-binding protein, PhoT family [K02040]
* Chro_4003: hypothetical protein [K04771; EC 3.4.21.107]
* Chro_4004: peptidase S1 and S6, chymotrypsin/Hap [K04771; EC 3.4.21.107]
* Chro_4161: peptidase S1 and S6, chymotrypsin/Hap [K04771; EC 3.4.21.107]
* Chro_0084: peptidase S1 and S6 chymotrypsin/Hap [K04771; EC 3.4.21.107]
* Chro_3177: osmosensitive K channel signal transduction histidine kinase, sensor subunit KdpD [K07646; EC 2.7.13.3]
* Chro_3173: potassium-transporting ATPase, A subunit [K01546]
* Chro_3174: K+-transporting ATPase, B subunit [K01547; EC 7.2.2.6]
* Chro_3176: potassium-transporting ATPase, C subunit [K01548]
* Chro_4048: cytochrome oxidase assembly [K02259; EC 1.17.99.9]
* Chro_0001: chromosomal replication initiator protein DnaA [K02313]
* Chro_5919: integral membrane sensor signal transduction histidine kinase [K11328; EC 2.7.13.3]
* Chro_5918: two component transcriptional regulator, winged helix family [K11330]
* Chro_5917: hypothetical protein [K11327]
* Chro_5916: heavy metal efflux pump, CzcA family [K11326]
* Chro_5635: major facilitator superfamily MFS_1 [K07785]
* Chro_2971: integral membrane sensor signal transduction histidine kinase [K11520; EC 2.7.13.3]
* Chro_2429: two component transcriptional regulator, winged helix family [K11521]
* Chro_4016: multi-sensor signal transduction histidine kinase [K07769; EC 2.7.13.3]
* Chro_2049: two component transcriptional regulator, winged helix family [K11332]
* Chro_3341: histidine kinase [K08479; EC 2.7.13.3]
* Chro_3959: two component transcriptional regulator, winged helix family [K10697]
* Chro_4412: two component transcriptional regulator, winged helix family [K11329]
* Chro_5930: hypothetical protein [K14205; EC 2.3.2.3]
* Chro_5071: D-Ala-D-Ala dipeptidase [K08641; EC 3.4.13.22]
* Chro_1346: D-Ala-D-Ala carboxypeptidase [K07260; EC 3.4.17.14]
* Chro_2693: malic protein NAD-binding protein [K00027; EC 1.1.1.38]
* Chro_1974: malic protein NAD-binding protein [K00027; EC 1.1.1.38]
* Chro_0719: nucleotide sugar dehydrogenase [K00066; EC 1.1.1.132]
* Chro_0114: Delta-12 acyl-phospholipid desaturase [K10255; EC 1.14.19.23, 1.14.19.45]
* Chro_2830: nitrogen regulatory protein P-II family [K04751]
* Chro_1768: Glutamate--ammonia ligase [K01915; EC 6.3.1.2]
* Chro_4663: gamma-glutamylmethylamide synthetase [K01915; EC 6.3.1.2]
* Chro_4731: L-glutamine synthetase [K01915; EC 6.3.1.2]
* Chro_2281: general secretion pathway protein H [K02650]
* Chro_2282: general secretion pathway protein H [K02650]
* Chro_0012: MCP methyltransferase, CheR-type [K00575; EC 2.1.1.80]
* Chro_0618: MCP methyltransferase, CheR-type [K00575; EC 2.1.1.80]
* Chro_3457: MCP methyltransferase, CheR-type with PAS/PAC sensor [K13924; EC 2.1.1.80, 3.1.1.61]
* Chro_2025: MCP methyltransferase, CheR-type [K13924; EC 2.1.1.80, 3.1.1.61]
* Chro_0250: MCP methyltransferase, CheR-type with PAS/PAC sensor [K13924; EC 2.1.1.80, 3.1.1.61]
* Chro_0616: methyl-accepting chemotaxis sensory transducer [K03406]
* Chro_0015: CheW protein [K03408]
* Chro_0615: CheW protein [K03408]
* Chro_0121: CheW protein [K03408]
* Chro_0614: CheA signal transduction histidine kinase [K03407; EC 2.7.13.3]
* Chro_0016: CheA signal transduction histidine kinase [K03407; EC 2.7.13.3]
* Chro_3456: CheB methylesterase [K03412; EC 3.1.1.61, 3.5.1.44]
* Chro_4926: CheB methylesterase [K03412; EC 3.1.1.61, 3.5.1.44]
* Chro_0019: response regulator receiver modulated CheB methylesterase [K03412; EC 3.1.1.61, 3.5.1.44]
* Chro_0617: response regulator receiver modulated CheB methylesterase [K03412; EC 3.1.1.61, 3.5.1.44]
* Chro_4764: methyl-accepting chemotaxis sensory transducer [K02660]
* Chro_0120: methyl-accepting chemotaxis sensory transducer [K02660]
* Chro_4765: CheW protein [K02659]
* Chro_0123: response regulator receiver protein [K02657]
* Chro_0122: response regulator receiver protein [K02658]
* Chro_4766: response regulator receiver protein [K02658]
* Chro_4204: methyl-accepting chemotaxis sensory transducer with GAF sensor [K11525]
* Chro_0215: methyl-accepting chemotaxis sensory transducer with GAF sensor [K11525]
* Chro_2304: methyl-accepting chemotaxis sensory transducer with GAF sensor [K11525]
* Chro_3445: putative GAF sensor protein [K11525]
* Chro_3466: methyl-accepting chemotaxis sensory transducer [K11525]
* Chro_5420: methyl-accepting chemotaxis sensory transducer with GAF sensor [K11525]
* Chro_2539: methyl-accepting chemotaxis sensory transducer with Cache sensor [K11525]
* Chro_0216: methyl-accepting chemotaxis sensory transducer with GAF sensor [K11525]
* Chro_0217: CheW protein [K11524]
* Chro_4203: CheW protein [K11524]
* Chro_5419: CheW protein [K11524]
* Chro_2305: CheW protein [K11524]
* Chro_5421: CheA signal transduction histidine kinase [K11526]
* Chro_0214: CheA signal transduction histidine kinase [K11526]
* Chro_2303: CheA signal transduction histidine kinase [K11526]
* Chro_4200: response regulator receiver protein [K11522]
* Chro_5185: response regulator receiver protein [K11522]
* Chro_5187: response regulator receiver protein [K11522]
* Chro_0219: response regulator receiver protein [K11522]
* Chro_5417: response regulator receiver protein [K11522]
* Chro_2000: response regulator receiver protein [K11522]
* Chro_0218: response regulator receiver protein [K11523]
* Chro_4202: response regulator receiver protein [K11523]
* Chro_5418: response regulator receiver protein [K11523]
* Chro_5383: multi-sensor signal transduction histidine kinase [K11354; EC 2.7.13.3]
* Chro_5393: multi-sensor signal transduction histidine kinase [K11354; EC 2.7.13.3]
* Chro_5531: multi-sensor signal transduction histidine kinase [K11354; EC 2.7.13.3]
* Chro_5392: response regulator receiver protein [K11355]
* Chro_5382: response regulator receiver protein [K11355]
* Chro_5306: response regulator receiver protein [K11443]
* Chro_1900: response regulator receiver protein [K11443]
* Chro_1902: response regulator receiver protein [K11443]
* Chro_0278: response regulator receiver protein [K11443]
* Chro_3104: putative transcriptional regulator, Crp/Fnr family [K10914]
* Chro_1734: L-glutaminase [K01425; EC 3.5.1.2]
* Chro_0273: GAF sensor signal transduction histidine kinase [K11356; EC 2.7.13.3]
* Chro_2619: cytochrome bd plastoquinol oxidase subunit 1 apoprotein [K00425; EC 7.1.1.7]
* Chro_2620: cytochrome bd plastoquinol oxidase subunit 2 apoprotein [K00426; EC 7.1.1.7]
* Chro_2744: polysaccharide export protein [K01991]
* Chro_1545: protein tyrosine phosphatase [K25307; EC 3.1.3.48]
* Chro_3186: UDP-N-Acetylglucosamine 2-epimerase [K01791; EC 5.1.3.14]

The pathway described above: Two-component system - Chroococcidiopsis thermalis
KEGG pathway cthe02020
Class: Environmental Information Processing > Signal transduction

Two-component signal transduction systems enable bacteria to sense, respond, and adapt to changes in their environment or in their intracellular state. Each two-component system consists of a sensor protein-histidine kinase (HK) and a response regulator (RR). In the prototypical two-component pathway, the sensor HK phosphorylates its own conserved His residue in response to a signal(s) in the environment. Subsequently, the phosphoryl group of HK is transferred onto a specific Asp residue on the RR. The activated RR can then effect changes in cellular physiology, often by regulating gene expression. Two-component pathways thus often enable cells to sense and respond to stimuli by inducing changes in transcription.
